# Notch signaling pathway - Euwallacea fornicatus (polyphagous shot-hole borer)
KEGG pathway efor04330
Organism: Euwallacea fornicatus (polyphagous shot-hole borer) (Eukaryotes > Animals > Insects > Coleoptera)
Derived from the reference map by orthology, which does not show that the pathway is active here.
Only part of this genome's gene assignments is listed here.
Class: Environmental Information Processing > Signal transduction

The Notch signaling pathway is an evolutionarily conserved, intercellular signaling mechanism essential for proper embryonic development in all metazoan organisms in the Animal kingdom. The Notch proteins (Notch1-Notch4 in vertebrates) are single-pass receptors that are activated by the Delta (or Delta-like) and Jagged/Serrate families of membrane-bound ligands. They are transported to the plasma membrane as cleaved, but otherwise intact polypeptides. Interaction with ligand leads to two additional proteolytic cleavages that liberate the Notch intracellular domain (NICD) from the plasma membrane. The NICD translocates to the nucleus, where it forms a complex with the DNA binding protein CSL, displacing a histone deacetylase (HDAc)-co-repressor (CoR) complex from CSL. Components of an activation complex, such as MAML1 and histone acetyltransferases (HATs), are recruited to the NICD-CSL complex, leading to the transcriptional activation of Notch target genes.

[Interactions and regulation (reference wiring, genes placed by orthology)]
  fng activates and inhibits N.
  N activates dx.
  N is linked to Su(H) via Notch intracellular domain.
  Su(H) induces expression of Sidpn and 136350479 [HEY].
  Su(H) binds Bx42.
  136348566 [DLL] activates N.
  Ser activates and inhibits N.
  Tace activates N.
  136348353 [NUMBL] inhibits N.
  The complex of aph-1 + Psn + pen-2 + Nct activates N.
  nej/Gcn5 activates Su(H).
  dsh inhibits N.
  spen inhibits Su(H).
  The complex of HDAC1 + CtBP inhibits Su(H).
  Sidpn inhibits Su(H).
  The complex of HDAC1 + 136339369 [GRO]/136340694 [GRO] inhibits Su(H).
  The complex of HDAC1 + 136343615 [CIR] inhibits Su(H).
  Atx-1 inhibits Su(H).

[Genes]
  dsh (136347600): segment polarity protein dishevelled [K02353]
  N (136347045): Notch 1 [K02599]
  CtBP (136348717): C-terminal binding protein [K04496; EC 1.1.1.428]
  136339369: transducin-like enhancer protein 4 isoform X1 [K04497]
  136340694: protein groucho-like isoform X1 [K04497]
  nej (136343211): (RefSeq) CREB-binding protein isoform X1 [K04498; EC 2.3.1.48]
  Psn (136348638): presenilin 1 [K04505; EC 3.4.23.-]
  fng (136349481): fringe [K05948; EC 2.4.1.222]
  136348566: delta [K06051]
  Ser (136346673): jagged-1 [K06052]
  Su(H) (136342098): recombining binding protein suppressor of hairless [K06053]
  Sidpn (136339201): hairy and enhancer of split 1 [K06054]
  136348353: numb [K06057]
  dx (136340307): deltex [K06058; EC 2.3.2.27]
  Tace (136347077): disintegrin and metalloproteinase domain-containing protein 17 [K06059; EC 3.4.24.86]
  Gcn5 (136345200): histone acetyltransferase [K06062; EC 2.3.1.48]
  Bx42 (136342002): SNW domain-containing protein 1 [K06063]
  136343615: CBF1 interacting corepressor [K06066]
  HDAC1 (136349354): histone deacetylase 1/2 [K06067; EC 3.5.1.98]
  pen-2 (136344627): presenilin enhancer 2 [K06170]
  Nct (136345105): nicastrin [K06171]
  aph-1 (136342020): gamma-secretase subunit APH-1 [K06172]
  136350479: hairy and enhancer of split related with YRPW motif [K09091]
  Atx-1 (136348238): ataxin-1 [K23616]
  spen (136347391): Msx2-interacting protein [K25100]
